Oxidative phosphorylation in Ovis aries
Subsystem of 9940 (GEMsforTrophicLevels), a genome-scale metabolic model of Ovis aries. It holds 10 reactions and 144 genes.

1. HMR_3975, EC 3.6.1.1
   H2O + PPi => H+ + 2 Pi  (endoplasmic reticulum)
   Genes: ENSOARG00020001200 or ENSOARG00020008734 or PRUNE1 or PPA1 or LHPP
   Evidence: PMID 10542310, 16300924

2. HMR_3977, EC 3.6.1.1
   H2O + PPi => H+ + 2 Pi  (cytosol)
   Genes: ENSOARG00020001200 or ENSOARG00020008734 or PRUNE1 or PPA1 or LHPP
   Evidence: PMID 10542310, 16300924

3. HMR_3979, EC 3.6.1.1
   H2O + PPi => H+ + 2 Pi  (peroxisome)
   Genes: ENSOARG00020001200 or ENSOARG00020008734 or PRUNE1 or PPA1 or LHPP
   Evidence: PMID 10542310, 16300924

4. HMR_6911, EC 1.5.5.1
   FADH2 + ubiquinone <=> FAD + ubiquinol  (mitochondria)
   Genes: SDHC or ETFDH or ETFA or ETFB

5. HMR_6912, EC 3.6.1.1
   H2O + PPi => H+ + 2 Pi  (mitochondria)
   Genes: ENSOARG00020001200 or ENSOARG00020008734 or PRUNE1 or PPA1 or LHPP
   Evidence: PMID 10542310, 16300924

6. HMR_6916, EC 3.6.1.3, 3.6.1.5, 3.6.3.1, 3.6.3.10, 3.6.3.14, 3.6.3.8, 3.6.3.9, 3.6.4.3, 3.6.4.4, 3.6.4.6, 3.6.4.12, 3.6.4.13
   ADP [mitochondria] + Pi [mitochondria] + 3 H+ [inner mitochondria] => ATP [mitochondria] + 2 H+ [mitochondria] + H2O [mitochondria]
   Genes: (ENSOARG00020012190 or ENSOARG00020016625) and (ENSOARG00020010128 or ENSOARG00020020212) and (ENSOARG00020018477 or ATP5MC2) and (ENSOARG00020002259 or ATP5F1A) and (ENSOARG00020001762 or ENSOARG00020011639 or ENSOARG00020011865 or ENSOARG00020017719) and (ENSOARG00020008962 or ENSOARG00020021473) and (ENSOARG00020003564 or ENSOARG00020005650 or ENSOARG00020008172 or ENSOARG00020009793) and (ATP6 or ENSOARG00020002046 or ENSOARG00020002563 or ENSOARG00020017311 or ENSOARG00020018871 or ENSOARG00020019814 or ENSOARG00020020621) and (ENSOARG00020001636 or ENSOARG00020013728 or ENSOARG00020022141 or ENSOARG00020022440) and ATP5MC3 and ATP5F1B and ATP5F1C and ATP5PF and ATP5PD and ATP5PO and ENSOARG00020012147 and ATP5F1D
   Evidence: PMID 2687158

7. HMR_6921, EC 1.6.5.3
   5 H+ [mitochondria] + NADH [mitochondria] + ubiquinone [mitochondria] => NAD+ [mitochondria] + ubiquinol [mitochondria] + 4 H+ [inner mitochondria]
   Genes: (ENSOARG00020005380 or ENSOARG00020013962) and (ENSOARG00020014432 or ENSOARG00020018502) and (ENSOARG00020017061 or NDUFB3) and (ENSOARG00020003833 or ENSOARG00020024620) and (ENSOARG00020017210 or NDUFB11) and (ENSOARG00020003553 or ENSOARG00020021573) and (ENSOARG00020015612 or ENSOARG00020018150 or ENSOARG00020022086) and (ND1 or ENSOARG00020002551) and (ENSOARG00020002573 or ENSOARG00020018857 or ENSOARG00020019802 or ENSOARG00020020632) and ND2 and ND3 and ND4 and ND5 and ND6 and NDUFS2 and NDUFA6 and NDUFB7 and ENSOARG00020001248 and ENSOARG00020001299 and NDUFB4 and NDUFS4 and ENSOARG00020005254 and NDUFB5 and NDUFA9 and NDUFB6 and ENSOARG00020010127 and ENSOARG00020012046 and NDUFS1 and NDUFV1 and NDUFA12 and NDUFS8 and NDUFS3 and NDUFA8 and NDUFS7 and ENSOARG00020018138 and NDUFV2 and ENSOARG00020019709 and NDUFA11 and NDUFA2 and NDUFB8 and ENSOARG00020024854 and NDUFC2 and NDUFB10
   Evidence: PMID 8443209

8. HMR_6914, EC 1.9.3.1
   4 ferrocytochrome C [mitochondria] + 8 H+ [mitochondria] + O2 [mitochondria] => 4 ferricytochrome C [mitochondria] + 2 H2O [mitochondria] + 4 H+ [inner mitochondria]
   Genes: (ENSOARG00020020809 or ENSOARG00020022065) and (ENSOARG00020006477 or ENSOARG00020006550 or ENSOARG00020009521 or ENSOARG00020012563 or ENSOARG00020015374) and (ENSOARG00020001462 or ENSOARG00020005135 or ENSOARG00020005294 or ENSOARG00020011624 or ENSOARG00020021822) and (ENSOARG00020004229 or ENSOARG00020006654 or ENSOARG00020017129) and (ENSOARG00020016302 or ENSOARG00020017516) and (ENSOARG00020023434 or ENSOARG00020026044) and COX1 and COX2 and COX3 and ENSOARG00020004483 and ENSOARG00020004558 and ENSOARG00020007698 and ENSOARG00020009649 and ENSOARG00020011777 and ENSOARG00020017128 and ENSOARG00020019003 and ENSOARG00020024462 and ENSOARG00020024622
   Evidence: PMID 3030416

9. HMR_6918, EC 1.10.2.2
   2 ferricytochrome C [mitochondria] + 2 H+ [mitochondria] + ubiquinol [mitochondria] => 2 ferrocytochrome C [mitochondria] + ubiquinone [mitochondria] + 4 H+ [inner mitochondria]
   Genes: (ENSOARG00020018193 or ENSOARG00020020953) and (ENSOARG00020000996 or UQCRH) and CYTB and ENSOARG00020003625 and ENSOARG00020005398 and ENSOARG00020013916 and ENSOARG00020014998 and ENSOARG00020021124 and ENSOARG00020023908 and ENSOARG00020023912
   Evidence: PMID 459885

10. CYOOm3i
   4 ferrocytochrome C [mitochondria] + 7.92 H+ [mitochondria] + O2 [mitochondria] => 4 ferricytochrome C [mitochondria] + 1.96 H2O [mitochondria] + 0.02 O2- [mitochondria] + 4 H+ [inner mitochondria]
   Genes: (ENSOARG00020020809 or ENSOARG00020022065) and (ENSOARG00020006477 or ENSOARG00020006550 or ENSOARG00020009521 or ENSOARG00020012563 or ENSOARG00020015374) and (ENSOARG00020001462 or ENSOARG00020005135 or ENSOARG00020005294 or ENSOARG00020011624 or ENSOARG00020021822) and (ENSOARG00020004229 or ENSOARG00020006654 or ENSOARG00020017129) and (ENSOARG00020016302 or ENSOARG00020017516) and (ENSOARG00020023434 or ENSOARG00020026044) and COX1 and COX2 and COX3 and ENSOARG00020004483 and ENSOARG00020004558 and ENSOARG00020007698 and ENSOARG00020009649 and ENSOARG00020011777 and ENSOARG00020017128 and ENSOARG00020019003 and ENSOARG00020024462 and ENSOARG00020024622

Genes: ENSOARG00020001200, ENSOARG00020008734, PRUNE1, PPA1, LHPP, SDHC, ETFDH, ETFA, ETFB, ENSOARG00020020809, ENSOARG00020022065, ENSOARG00020006477, ENSOARG00020006550, ENSOARG00020009521, ENSOARG00020012563, ENSOARG00020015374, ENSOARG00020001462, ENSOARG00020005135, ENSOARG00020005294, ENSOARG00020011624, ENSOARG00020021822, ENSOARG00020004229, ENSOARG00020006654, ENSOARG00020017129, ENSOARG00020016302, ENSOARG00020017516, ENSOARG00020023434, ENSOARG00020026044, COX1, COX2, COX3, ENSOARG00020004483, ENSOARG00020004558, ENSOARG00020007698, ENSOARG00020009649, ENSOARG00020011777, ENSOARG00020017128, ENSOARG00020019003, ENSOARG00020024462, ENSOARG00020024622, ENSOARG00020012190, ENSOARG00020016625, ENSOARG00020010128, ENSOARG00020020212, ENSOARG00020018477, ATP5MC2, ENSOARG00020002259, ATP5F1A, ENSOARG00020001762, ENSOARG00020011639, ENSOARG00020011865, ENSOARG00020017719, ENSOARG00020008962, ENSOARG00020021473, ENSOARG00020003564, ENSOARG00020005650, ENSOARG00020008172, ENSOARG00020009793, ATP6, ENSOARG00020002046, ENSOARG00020002563, ENSOARG00020017311, ENSOARG00020018871, ENSOARG00020019814, ENSOARG00020020621, ENSOARG00020001636, ENSOARG00020013728, ENSOARG00020022141, ENSOARG00020022440, ATP5MC3, ATP5F1B, ATP5F1C, ATP5PF, ATP5PD, ATP5PO, ENSOARG00020012147, ATP5F1D, ENSOARG00020018193, ENSOARG00020020953, ENSOARG00020000996, UQCRH, CYTB, ENSOARG00020003625, ENSOARG00020005398, ENSOARG00020013916, ENSOARG00020014998, ENSOARG00020021124, ENSOARG00020023908, ENSOARG00020023912, ENSOARG00020005380, ENSOARG00020013962, ENSOARG00020014432, ENSOARG00020018502, ENSOARG00020017061, NDUFB3, ENSOARG00020003833, ENSOARG00020024620, ENSOARG00020017210, NDUFB11, ENSOARG00020003553, ENSOARG00020021573, ENSOARG00020015612, ENSOARG00020018150, ENSOARG00020022086, ND1, ENSOARG00020002551, ENSOARG00020002573, ENSOARG00020018857, ENSOARG00020019802, ENSOARG00020020632, ND2, ND3, ND4, ND5, ND6, NDUFS2, NDUFA6, NDUFB7, ENSOARG00020001248, ENSOARG00020001299, NDUFB4, NDUFS4, ENSOARG00020005254, NDUFB5, NDUFA9, NDUFB6, ENSOARG00020010127, ENSOARG00020012046, NDUFS1, NDUFV1, NDUFA12, NDUFS8, NDUFS3, NDUFA8, NDUFS7, ENSOARG00020018138, NDUFV2, ENSOARG00020019709, NDUFA11, NDUFA2, NDUFB8, ENSOARG00020024854, NDUFC2, NDUFB10